1-deoxy-D-xylulose 5-phosphate biosynthesis in Enhydrobacter aerosaccus

Class: Metabolic intermediate biosynthesis. Proteins placed by automatic annotation (unreviewed entries).

Sub-pathway: 1-deoxy-D-xylulose 5-phosphate from D-glyceraldehyde 3-phosphate and pyruvate
Step 1 of 1: 1-deoxy-D-xylulose-5-phosphate synthase (EC 2.2.1.7). Genes: dxs (SAMN02745126_00926, A0A1T4KEX8)
  D-glyceraldehyde 3-phosphate + pyruvate + H(+) = 1-deoxy-D-xylulose 5-phosphate + CO2 [RHEA:12605]
